Multi-process regulation > circadian clock system > evening element regulation > Evening Complex (EC) > component ELF3
Calamus simplicifolius, MapMan bin assignment (PLAZA 5.0)

Identifier: 27.1.6.3.2
Parent bin: Multi-process regulation > circadian clock system > evening element regulation > Evening Complex (EC)

Genes assigned to this bin (3):
- CALSI_Maker00007336
- CALSI_Maker00004712
- CALSI_Maker00000229
